MapMan bin: Solute transport > channels > AMT family > ammonium transporter (AMT1)
Species: Spirodela polyrhiza
Database: MapMan bin assignment (MapMan store resource 545)
Identifier: 24.3.4.1
Parent bin: Solute transport > channels > AMT family

Genes assigned to this bin (3):
- spipo11g0061300
- spipo1g0011000
- spipo29g0029700
